Organism: Pygocentrus nattereri. Proteins placed by automatic annotation (unreviewed entries).

Sub-pathway: D-glyceraldehyde 3-phosphate and beta-D-fructose 6-phosphate from D-ribose 5-phosphate and D-xylulose 5-phosphate (non-oxidative stage)
Step 2 of 3: transaldolase (EC 2.2.1.2). Genes: TALDO1 (A0A3B4EPI8)
  D-sedoheptulose 7-phosphate + D-glyceraldehyde 3-phosphate = D-erythrose 4-phosphate + beta-D-fructose 6-phosphate [RHEA:17053]

Sub-pathway: D-ribulose 5-phosphate from D-glucose 6-phosphate (oxidative stage)
Step 1 of 3: glucose-6-phosphate dehydrogenase (NADP(+)) (EC 1.1.1.49); glucose-6-phosphate dehydrogenase [NAD(P)(+)] (EC 1.1.1.363). Genes: G6PD (A0A3B4C760)
  D-glucose 6-phosphate + NADP(+) = 6-phospho-D-glucono-1,5-lactone + NADPH + H(+) [RHEA:15841]
Step 2 of 3: 6-phosphogluconolactonase (EC 3.1.1.31). Genes: PGLS (A0A3B4CFD6)
  6-phospho-D-glucono-1,5-lactone + H2O = 6-phospho-D-gluconate + H(+) [RHEA:12556]

Not placed at a step:
Other members. Genes: RPIA (A0A3B4E4B6)

Pathway: pentose phosphate pathway (carbohydrate degradation) in Pygocentrus nattereri.
